Protein homeostasis > autophagy > phagophore expansion > ATG12-ATG5-ATG16 conjugation system > ubiquitin-fold protein (ATG12)
Cucumis sativus, MapMan bin assignment (MapMan store resource 536)

Identifier: 19.3.3.3.1
Parent bin: Protein homeostasis > autophagy > phagophore expansion > ATG12-ATG5-ATG16 conjugation system

Genes assigned to this bin (1):
- csav3_3g043520
